MapMan bin: mitochondrial electron transport / ATP synthesis > cytochrome c oxidase;protein > aa activation
Species: Chlamydomonas reinhardtii
Database: MapMan bin assignment (MapMan 3, JGI v5.5)
Parent bin: mitochondrial electron transport / ATP synthesis > cytochrome c oxidase;protein

Genes assigned to this bin (1):
- CHLRE_02g082700v5 (uncharacterized protein)
